# Biotin metabolism - Rhodamnia argentea (silver malletwood)
KEGG pathway rarg00780
Organism: Rhodamnia argentea (silver malletwood) (Eukaryotes > Plants > Eudicots > Myrtle family)
Genes are placed on KEGG's reference pathway by orthology. The organism may not use every step.
Class: Metabolism > Metabolism of cofactors and vitamins

Biotin (vitamin H or vitamin B7) is the essential cofactor of biotin-dependent carboxylases, such as pyruvate carboxylase and acetyl-CoA carboxylase. Mammals cannot synthesize biotin, while in bacteria, fungi, and plants it is synthesized from pimelate thioester through different pathways. In E. coli and many organisms, pimelate thioester is derived from malonyl-ACP. The pathway starts with the methylation to malonyl-ACP methyl ester, followed by the fatty acid chain elongation cycle to form pimeloyl-ACP methyl ester, which is then demethylated to form pimeloyl-ACP. Pimeloyl-ACP is converted to biotin through the final four steps in the biotin bicyclic ring assembly, which are conserved among biotin-producing organisms. In B. subtilis, biotin is derived from pimeloyl-ACP formed by oxidative cleavage of long-chain acyl-ACPs. Some bacteria synthesize biotin from pimeloyl-CoA derived from pimelate. Biotin is covalently attached to biotin-dependent carboxylase by biotin protein ligase, also known as holocarboxylase synthase in mammals, to form an active holocarboxylase. After degradation of the biotinylated carboxylase into biocytin, it is further degraded by biotinidase to release free biotin, which is recycled in holocarboxylase synthesis. Biotin is catabolized by beta-oxidation of the valeric acid side chain or oxidation of sulfur in the heterocyclic ring.

Biotin biosynthesis, pimeloyl-ACP/CoA => biotin (module M00123, complete in this genome):
(1) Pimeloyl-[acyl-carrier protein] => 8-Amino-7-oxononanoate. Pimeloyl-[acyl-carrier protein] + L-Alanine <=> 8-Amino-7-oxononanoate + Acyl-carrier protein + CO2 (R10124, EC 2.3.1.47). Catalysed by 8-amino-7-oxononanoate synthase: 115745803.
(2) New starting compound: Pimeloyl-CoA => 8-Amino-7-oxononanoate. Pimeloyl-CoA + L-Alanine <=> 8-Amino-7-oxononanoate + CoA + CO2 (R03210, EC 2.3.1.47). Catalysed by 8-amino-7-oxononanoate synthase: 115745803.
(3) 8-Amino-7-oxononanoate => 7,8-Diaminononanoate. S-Adenosyl-L-methionine + 8-Amino-7-oxononanoate <=> S-Adenosyl-4-methylthio-2-oxobutanoate + 7,8-Diaminononanoate (R03231, EC 2.6.1.62). Catalysed by bifunctional dethiobiotin synthetase / spermidine---8-amino-7-oxononanoate transaminase: 115744620.
(4) 7,8-Diaminononanoate => Dethiobiotin. ATP + 7,8-Diaminononanoate + CO2 <=> ADP + Orthophosphate + Dethiobiotin (R03182, EC 6.3.3.3). Catalysed by bifunctional dethiobiotin synthetase / spermidine---8-amino-7-oxononanoate transaminase: 115744620.
(5) Dethiobiotin => Biotin. Dethiobiotin + Sulfur donor + 2 S-Adenosyl-L-methionine + 2 e- + 2 H+ <=> Biotin + 2 L-Methionine + 2 5'-Deoxyadenosine (R01078, EC 2.8.1.6). Catalysed by biotin synthase: 115739136.

Pimeloyl-ACP biosynthesis, BioC-BioH pathway, malonyl-ACP => pimeloyl-ACP (module M00572, partly present):
(1) Malonyl-[acyl-carrier protein] => Malonyl-[acp] methyl ester. Reaction R09543. No gene is listed for this step.
(2) Malonyl-[acp] methyl ester => 3-Ketoglutaryl-[acp] methyl ester. Malonyl-[acp] methyl ester + Malonyl-[acyl-carrier protein] <=> 3-Ketoglutaryl-[acp] methyl ester + CO2 + Acyl-carrier protein (R10115, EC 2.3.1.179). Catalysed by 3-oxoacyl-[acyl-carrier-protein] synthase II: 115740851, 115740951, 115746735, 115750864, 115755984, 125316619.
(3) 3-Ketoglutaryl-[acp] methyl ester => 3-Hydroxyglutaryl-[acp] methyl ester. 3-Ketoglutaryl-[acp] methyl ester + NADPH + H+ <=> 3-Hydroxyglutaryl-[acp] methyl ester + NADP+ (R10116, EC 1.1.1.100). Catalysed by 3-oxoacyl-[acyl-carrier protein] reductase: 115730497, 115737643, 115737644, 115738964, 115749348.
(4) 3-Hydroxyglutaryl-[acp] methyl ester => Enoylglutaryl-[acp] methyl ester. 3-Hydroxyglutaryl-[acp] methyl ester <=> Enoylglutaryl-[acp] methyl ester + H2O (R10117, EC 4.2.1.59). Catalysed by 3-hydroxyacyl-[acyl-carrier-protein] dehydratase: 115747285.
(5) Enoylglutaryl-[acp] methyl ester => Glutaryl-[acp] methyl ester. Enoylglutaryl-[acp] methyl ester + NADPH + H+ <=> Glutaryl-[acp] methyl ester + NADP+ (R10118, EC 1.3.1.10). Catalysed by enoyl-[acyl-carrier protein] reductase I: 115728287, 115731058.
(6) Glutaryl-[acp] methyl ester => 3-Ketopimeloyl-[acp] methyl ester. Glutaryl-[acp] methyl ester + Malonyl-[acyl-carrier protein] <=> 3-Ketopimeloyl-[acp] methyl ester + CO2 + Acyl-carrier protein (R10119, EC 2.3.1.179). Catalysed by 3-oxoacyl-[acyl-carrier-protein] synthase II: 115740851, 115740951, 115746735, 115750864, 115755984, 125316619.
(7) 3-Ketopimeloyl-[acp] methyl ester => 3-Hydroxypimeloyl-[acp] methyl ester. 3-Ketopimeloyl-[acp] methyl ester + NADPH + H+ <=> 3-Hydroxypimeloyl-[acp] methyl ester + NADP+ (R10120, EC 1.1.1.100). Catalysed by 3-oxoacyl-[acyl-carrier protein] reductase: 115730497, 115737643, 115737644, 115738964, 115749348.
(8) 3-Hydroxypimeloyl-[acp] methyl ester => Enoylpimeloyl-[acp] methyl ester. 3-Hydroxypimeloyl-[acp] methyl ester <=> Enoylpimeloyl-[acp] methyl ester + H2O (R10121, EC 4.2.1.59). Catalysed by 3-hydroxyacyl-[acyl-carrier-protein] dehydratase: 115747285.
(9) Enoylpimeloyl-[acp] methyl ester => Pimeloyl-[acyl-carrier protein] methyl ester. Enoylpimeloyl-[acp] methyl ester + NADPH + H+ <=> Pimeloyl-[acyl-carrier protein] methyl ester + NADP+ (R10122, EC 1.3.1.10). Catalysed by enoyl-[acyl-carrier protein] reductase I: 115728287, 115731058.
(10) Pimeloyl-[acyl-carrier protein] methyl ester => Pimeloyl-[acyl-carrier protein]. Reaction R09725. No gene is listed for this step.

Further reactions:
  8-Amino-7-(carboxyamino)nonanoate => Dethiobiotin. 8-Amino-7-(carboxyamino)nonanoate + ATP <=> Dethiobiotin + ADP + Orthophosphate (R12934, EC 6.3.3.3). Catalysed by bifunctional dethiobiotin synthetase / spermidine---8-amino-7-oxononanoate transaminase: 115744620.
  8-Amino-7-oxononanoate => 7,8-Diaminononanoate. Spermidine + 8-Amino-7-oxononanoate <=> N-(3-Aminopropyl)-4-aminobutanal + 7,8-Diaminononanoate (R13517, EC 2.6.1.127). Catalysed by bifunctional dethiobiotin synthetase / spermidine---8-amino-7-oxononanoate transaminase: 115744620.
  Biotin => Biotinyl-5'-AMP. ATP + Biotin <=> Diphosphate + Biotinyl-5'-AMP (R01074, EC 6.3.4.10, 6.3.4.11, 6.3.4.15, 6.3.4.9). Catalysed by biotin---protein ligase: 115737215.
  Biotinyl-5'-AMP => Holo-[carboxylase]. Biotinyl-5'-AMP + Apo-[carboxylase] <=> AMP + Holo-[carboxylase] (R05145, EC 6.3.4.10, 6.3.4.11, 6.3.4.15, 6.3.4.9). Catalysed by biotin---protein ligase: 115737215.

Modules complete in this genome:
  Biotin biosynthesis, pimeloyl-ACP/CoA => biotin (M00123)
